Adenosylcobalamin biosynthesis in Methylocystis parvus

Class: Cofactor biosynthesis. Proteins placed by automatic annotation (unreviewed entries).

Sub-pathway: cob(II)yrinate a,c-diamide from precorrin-2 (aerobic route)
Step 9 of 10: hydrogenobyrinic acid a,c-diamide synthase (glutamine-hydrolyzing) (EC 6.3.5.9). Genes: cobB (F7D14_00545, A0A6B8LXF8)
  hydrogenobyrinate + 2 L-glutamine + 2 ATP + 2 H2O = hydrogenobyrinate a,c-diamide + 2 L-glutamate + 2 ADP + 2 phosphate + 2 H(+) [RHEA:12544]

Sub-pathway: cob(II)yrinate a,c-diamide from sirohydrochlorin (anaerobic route)
Step 6 of 10: cobalt-precorrin-5B (C(1))-methyltransferase (EC 2.1.1.195). Genes: cbiD (F7D14_02315, A0A6B8M0R3)
  Co-precorrin-5B + S-adenosyl-L-methionine = Co-precorrin-6A + S-adenosyl-L-homocysteine [RHEA:26285]

Sub-pathway: adenosylcobalamin from cob(II)yrinate a,c-diamide
Step 2 of 7: corrinoid adenosyltransferase (EC 2.5.1.17). Genes: cobO (F7D14_00485, A0A6B8M1F8)
  2 cob(II)yrinate a,c diamide + reduced [electron-transfer flavoprotein] + 2 ATP = 2 adenosylcob(III)yrinate a,c-diamide + 2 triphosphate + oxidized [electron-transfer flavoprotein] + 3 H(+) [RHEA:11528]
  2 cob(II)alamin + reduced [electron-transfer flavoprotein] + 2 ATP = 2 adenosylcob(III)alamin + 2 triphosphate + oxidized [electron-transfer flavoprotein] + 3 H(+) [RHEA:28671]
Step 2 of 7: corrinoid adenosyltransferase (EC 2.5.1.17). Genes: F7D14_04985 (A0A6B8M1Z9)
  2 cob(II)alamin + reduced [electron-transfer flavoprotein] + 2 ATP = 2 adenosylcob(III)alamin + 2 triphosphate + oxidized [electron-transfer flavoprotein] + 3 H(+) [RHEA:28671]
  2 cob(II)yrinate a,c diamide + reduced [electron-transfer flavoprotein] + 2 ATP = 2 adenosylcob(III)yrinate a,c-diamide + 2 triphosphate + oxidized [electron-transfer flavoprotein] + 3 H(+) [RHEA:11528]
Step 5 of 7: adenosylcobinamide-phosphate guanylyltransferase (EC 2.7.7.62); adenosylcobinamide kinase (EC 2.7.1.156). Genes: cobU (F7D14_02310, A0A6B8M6H8)
  adenosylcob(III)inamide phosphate + GTP + H(+) = adenosylcob(III)inamide-GDP + diphosphate [RHEA:22712]
  adenosylcob(III)inamide + GTP = adenosylcob(III)inamide phosphate + GDP + H(+) [RHEA:15765]
  adenosylcob(III)inamide + ATP = adenosylcob(III)inamide phosphate + ADP + H(+) [RHEA:15769]
Step 7 of 7: adenosylcobinamide-GDP ribazoletransferase (EC 2.7.8.26). Genes: cobS (F7D14_14245, A0A6B8MD01)
  alpha-ribazole + adenosylcob(III)inamide-GDP = adenosylcob(III)alamin + GMP + H(+) [RHEA:16049]
  alpha-ribazole 5'-phosphate + adenosylcob(III)inamide-GDP = adenosylcob(III)alamin 5'-phosphate + GMP + H(+) [RHEA:23560]

Not placed at a step:
Member: threonine-phosphate decarboxylase (EC 4.1.1.81). Genes: F7D14_03005 (A0A6B8M117)
  O-phospho-L-threonine + H(+) = (R)-1-aminopropan-2-yl phosphate + CO2 [RHEA:11492]
Other members. Genes: cbiE (F7D14_00530, A0A6B8LZZ7), F7D14_00515 (A0A6B8M1B3), F7D14_00520 (A0A6B8M2X6), cobQ (F7D14_03010, A0A6B8M302), cobM (F7D14_00540, A0A6B8M3Y5), cobD (F7D14_02325, A0A6B8M514), F7D14_03015 (A0A6B8M5E4), cobJ (F7D14_00525, A0A6B8M5M9)
